Lipoprotein biosynthesis (signal peptide cleavage) in Brockia lithotrophica

Class: Protein modification. Proteins placed by automatic annotation (unreviewed entries).

Other members. Genes: lspA (C7438_0135, A0A660L6P2)
